Molybdopterin biosynthesis in Geodermatophilus saharensis

Class: Cofactor biosynthesis. Proteins placed by automatic annotation (unreviewed entries).

Member: molybdopterin molybdotransferase (EC 2.10.1.1). Genes: SAMN04488107_0303 (A0A238ZSY4), SAMN04488107_3421 (A0A239GIC1)
  adenylyl-molybdopterin + molybdate = Mo-molybdopterin + AMP + H(+) [RHEA:35047]
Member: GTP 3',8-cyclase (EC 4.1.99.22). Genes: moaA (SAMN04488107_1056, A0A239BAW5)
  GTP + AH2 + S-adenosyl-L-methionine = (8S)-3',8-cyclo-7,8-dihydroguanosine 5'-triphosphate + 5'-deoxyadenosine + L-methionine + A + H(+) [RHEA:49576]
Member: cyclic pyranopterin monophosphate synthase (EC 4.6.1.17). Genes: moaC (SAMN04488107_0302, A0A238ZSL8)
  (8S)-3',8-cyclo-7,8-dihydroguanosine 5'-triphosphate = cyclic pyranopterin phosphate + diphosphate [RHEA:49580]
Other members. Genes: SAMN04488107_0301 (A0A238ZSW2)
